# Homologous recombination - Heliorestis convoluta
KEGG pathway hcv03440
Organism: Heliorestis convoluta (Prokaryotes > Bacteria > Clostridia > Heliorestis)
Derived from the reference map by orthology, which does not show that the pathway is active here.
Class: Genetic Information Processing > Replication and repair

Homologous recombination (HR) is essential for the accurate repair of DNA double-strand breaks (DSBs), potentially lethal lesions. HR takes place in the late S-G2 phase of the cell cycle and involves the generation of a single-stranded region of DNA, followed by strand invasion, formation of a Holliday junction, DNA synthesis using the intact strand as a template, branch migration and resolution. It is investigated that RecA/Rad51 family proteins play a central role. The breast cancer susceptibility protein Brca2 and the RecQ helicase BLM (Bloom syndrome mutated) are tumor suppressors that maintain genome integrity, at least in part, through HR.

Genes
recJ (FTV88_1768): single-stranded-DNA-specific exonuclease RecJ [K07462; EC 3.1.-.-]
FTV88_0897: single-stranded DNA-binding protein [K03111]
FTV88_0659: single-stranded DNA-binding protein [K03111]
recF (FTV88_0827): DNA replication and repair protein RecF [K03629]
recO (FTV88_1790): DNA repair protein RecO [K03584]
recR (FTV88_2557): recombination protein RecR [K06187]
recA (FTV88_0737): DNA recombination/repair protein RecA [K03553]
FTV88_3009: DNA polymerase I [K02335; EC 2.7.7.7]
ruvA (FTV88_0507): holliday junction DNA helicase RuvA [K03550]
ruvB (FTV88_0508): Holliday junction ATP-dependent DNA helicase ruvB [K03551; EC 5.6.2.4]
FTV88_0506: crossover junction endodeoxyribonuclease RuvC [K01159; EC 3.1.21.10]
FTV88_1071: AAA family ATPase [K03655; EC 5.6.2.4]
recG (FTV88_2003): ATP-dependent DNA helicase RecG [K03655; EC 5.6.2.4]
FTV88_2779: transcriptional regulator [K03655; EC 5.6.2.4]
FTV88_0163: ATP-dependent RecD-like DNA helicase [K03581; EC 3.1.11.5]
FTV88_0758: ATP-dependent RecD-like DNA helicase [K03581; EC 3.1.11.5]
dnaE (FTV88_0490): DNA polymerase III, alpha subunit [K02337; EC 2.7.7.7]
polC (FTV88_2116): PolC-type DNA polymerase III [K03763; EC 2.7.7.7]
dnaN (FTV88_0828): DNA polymerase III, beta subunit [K02338; EC 2.7.7.7]
dnaX (FTV88_2553): DNA polymerase III, subunit gamma and tau [K02343; EC 2.7.7.7]
holA (FTV88_1818): DNA polymerase III, delta subunit [K02340; EC 2.7.7.7]
holB (FTV88_2582): DNA polymerase III, delta' subunit [K02341; EC 2.7.7.7]
dnaQ (FTV88_2572): exonuclease, DNA polymerase III, epsilon subunit [K02342; EC 2.7.7.7]
priA (FTV88_1879): primosomal protein N' [K04066; EC 5.6.2.4]
